# Exopolysaccharide biosynthesis - Octadecabacter antarcticus
KEGG pathway oat00543
Organism: Octadecabacter antarcticus (Prokaryotes > Bacteria > Alphaproteobacteria > Octadecabacter)
Derived from the reference map by orthology, which does not show that the pathway is active here.
Class: Metabolism > Glycan biosynthesis and metabolism

Genes:
* cysE (OAN307_c27960): serine acetyltransferase CysE [K00640; EC 2.3.1.30]
* OAN307_c35760: hypothetical protein [K13665]
